Pentose phosphate pathway in Sphaerotilus mobilis

Class: Carbohydrate degradation. Proteins placed by automatic annotation (unreviewed entries).

Sub-pathway: D-ribose 5-phosphate from D-ribulose 5-phosphate (non-oxidative stage)
Step 1 of 1: ribose-5-phosphate isomerase (EC 5.3.1.6). Genes: rpiA (EV685_3253, A0A4Q7LDD8)
  aldehydo-D-ribose 5-phosphate = D-ribulose 5-phosphate [RHEA:14657]

Sub-pathway: D-glyceraldehyde 3-phosphate and beta-D-fructose 6-phosphate from D-ribose 5-phosphate and D-xylulose 5-phosphate (non-oxidative stage)
Step 2 of 3: transaldolase (EC 2.2.1.2). Genes: tal (EV685_2668, A0A4Q7LEW5)
  D-sedoheptulose 7-phosphate + D-glyceraldehyde 3-phosphate = D-erythrose 4-phosphate + beta-D-fructose 6-phosphate [RHEA:17053]

Sub-pathway: D-ribulose 5-phosphate from D-glucose 6-phosphate (oxidative stage)
Step 1 of 3: glucose-6-phosphate dehydrogenase (NADP(+)) (EC 1.1.1.49); glucose-6-phosphate dehydrogenase [NAD(P)(+)] (EC 1.1.1.363). Genes: zwf (EV685_2669, A0A4Q7LEZ8)
  D-glucose 6-phosphate + NADP(+) = 6-phospho-D-glucono-1,5-lactone + NADPH + H(+) [RHEA:15841]
